Glycerophospholipid metabolism in Bradyrhizobium valentinum LmjM3
Subsystem of EMBL GEMs Bradyrhizobium valentinum LmjM3, a genome-scale metabolic model of Bradyrhizobium valentinum LmjM3. It holds 129 reactions and 19 genes.
The model file names no subsystems; reactions are grouped by the subsystem or pathway that their identifiers have in BiGG, VMH, KEGG or MetaCyc, so a group may be only a fragment of its pathway.

1. Acyl-(acyl carrier protein):phosphate acyltransferase (C12:0)
   Dodecanoyl-ACP (n-C12:0ACP) + H+ + Phosphate → Acyl carrier protein + Dodecanoly-phosphate (n-C12:0)  (cytosol)
   Genes: WP_057849411.1 or (WP_008969609.1 and WP_057849411.1)

2. Acyl-phosphate:glycerol-3-phosphate acyltransferase (C12:0)
   Dodecanoly-phosphate (n-C12:0) + Glycerol 3-phosphate → 1-dodecanoyl-sn-glycerol 3-phosphate + H+ + Phosphate  (cytosol)
   Genes: WP_057848535.1

3. 1-tetradecanoyl-sn-glycerol 3-phosphate O-acyltransferase (n-C12:0), EC 2.3.1.51
   1-dodecanoyl-sn-glycerol 3-phosphate + Dodecanoyl-ACP (n-C12:0ACP) → Acyl carrier protein + 1,2-didodecanoyl-sn-glycerol 3-phosphate  (cytosol)

4. CDP-diacylglycerol synthetase (n-C12:0), EC 2.7.7.41
   CTP + H+ + 1,2-didodecanoyl-sn-glycerol 3-phosphate → CDP-1,2-didodecanoylglycerol + Diphosphate  (cytosol)
   Genes: WP_082646059.1

5. Phosphatidylglycerol synthase (n-C12:0), EC 2.7.8.5
   CDP-1,2-didodecanoylglycerol + Glycerol 3-phosphate → CMP + H+ + Phosphatidylglycerophosphate (didodecanoyl, n-C12:0)  (cytosol)
   Genes: WP_028346428.1 or WP_057849978.1

6. Phosphatidylserine syntase (n-C12:0), EC 2.7.8.8
   CDP-1,2-didodecanoylglycerol + L-Serine → CMP + H+ + Phosphatidylserine (didodecanoyl, n-C12:0)  (cytosol)

7. Phosphatidylserine decarboxylase (n-C12:0), EC 4.1.1.65
   H+ + Phosphatidylserine (didodecanoyl, n-C12:0) → CO2 + Phosphatidylethanolamine (didodecanoyl, n-C12:0)  (cytosol)
   Genes: WP_057850007.1

8. Phosphatidate phosphatase (n-C12:0)
   H2O + 1,2-didodecanoyl-sn-glycerol 3-phosphate → 1,2-Diacyl-sn-glycerol (didodecanoyl, n-C12:0) + Phosphate  (cytosol)

9. Diacylglycerol kinase (n-C12:0)
   1,2-Diacyl-sn-glycerol (didodecanoyl, n-C12:0) + ATP → ADP + H+ + 1,2-didodecanoyl-sn-glycerol 3-phosphate  (cytosol)
   Genes: WP_057850296.1

10. Acylphosphatase (C12:0)
   Dodecanoly-phosphate (n-C12:0) + H2O → Dodecanoate (n-C12:0) + 2 H+ + Phosphate  (cytosol)
   Genes: WP_057854619.1

11. 2-acyl-glycerophospho-glycerol acyltransferase (n-C12:0)
   2-Acyl-sn-glycero-3-phosphoglycerol (n-C12:0) + ATP + Dodecanoate (n-C12:0) → AMP + Phosphatidylglycerol (didodecanoyl, n-C12:0) + Diphosphate  (cytosol)
   Genes: WP_057849379.1

12. Acyl-(acyl carrier protein):phosphate acyltransferase (C14:0)
   H+ + Myristoyl-ACP (n-C14:0ACP) + Phosphate → Acyl carrier protein + Tetradecanoyl-phosphate (n-C14:0)  (cytosol)
   Genes: WP_057849411.1 or (WP_008969609.1 and WP_057849411.1)

13. Acyl-phosphate:glycerol-3-phosphate acyltransferase (C14:0)
   Glycerol 3-phosphate + Tetradecanoyl-phosphate (n-C14:0) → 1-tetradecanoyl-sn-glycerol 3-phosphate + H+ + Phosphate  (cytosol)
   Genes: WP_057848535.1

14. 1-tetradecanoyl-sn-glycerol 3-phosphate O-acyltransferase (n-C14:0), EC 2.3.1.51
   1-tetradecanoyl-sn-glycerol 3-phosphate + Myristoyl-ACP (n-C14:0ACP) → Acyl carrier protein + 1,2-ditetradecanoyl-sn-glycerol 3-phosphate  (cytosol)

15. CDP-diacylglycerol synthetase (n-C14:0), EC 2.7.7.41
   CTP + H+ + 1,2-ditetradecanoyl-sn-glycerol 3-phosphate → CDP-1,2-ditetradecanoylglycerol + Diphosphate  (cytosol)
   Genes: WP_082646059.1

16. Phosphatidylglycerol synthase (n-C14:0)
   CDP-1,2-ditetradecanoylglycerol + Glycerol 3-phosphate → CMP + H+ + Phosphatidylglycerophosphate (ditetradecanoyl, n-C14:0)  (cytosol)
   Genes: WP_028346428.1 or WP_057849978.1

17. Phosphatidylserine syntase (n-C14:0)
   CDP-1,2-ditetradecanoylglycerol + L-Serine → CMP + H+ + Phosphatidylserine (ditetradecanoyl, n-C14:0)  (cytosol)

18. Phosphatidylserine decarboxylase (n-C14:0)
   H+ + Phosphatidylserine (ditetradecanoyl, n-C14:0) → CO2 + Phosphatidylethanolamine (ditetradecanoyl, n-C14:0)  (cytosol)
   Genes: WP_057850007.1

19. Phosphatidate phosphatase (n-C14:0)
   H2O + 1,2-ditetradecanoyl-sn-glycerol 3-phosphate → 1,2-Diacyl-sn-glycerol (ditetradecanoyl, n-C14:0) + Phosphate  (cytosol)

20. Diacylglycerol kinase (n-C14:0)
   1,2-Diacyl-sn-glycerol (ditetradecanoyl, n-C14:0) + ATP → ADP + H+ + 1,2-ditetradecanoyl-sn-glycerol 3-phosphate  (cytosol)
   Genes: WP_057850296.1

21. Acylphosphatase (C14:0)
   H2O + Tetradecanoyl-phosphate (n-C14:0) → 2 H+ + Phosphate + Tetradecanoate (n-C14:0)  (cytosol)
   Genes: WP_057854619.1

22. 2-acyl-glycerophospho-glycerol acyltransferase (n-C14:0)
   2-Acyl-sn-glycero-3-phosphoglycerol (n-C14:0) + ATP + Tetradecanoate (n-C14:0) → AMP + Phosphatidylglycerol (ditetradecanoyl, n-C14:0) + Diphosphate  (cytosol)
   Genes: WP_057849379.1

23. Acyl-(acyl carrier protein):phosphate acyltransferase (C14:1)
   H+ + Phosphate + Cis-tetradec-7-enoyl-[acyl-carrier protein] (n-C14:1) → Acyl carrier protein + Tetradecanoyl-phosphate (n-C14:1)  (cytosol)
   Genes: WP_057849411.1 or (WP_008969609.1 and WP_057849411.1)

24. Acyl-phosphate:glycerol-3-phosphate acyltransferase (C14:1)
   Glycerol 3-phosphate + Tetradecanoyl-phosphate (n-C14:1) → 1-tetradec-7-enoyl-sn-glycerol 3-phosphate + H+ + Phosphate  (cytosol)
   Genes: WP_057848535.1

25. 1-tetradec-7-enoyl-sn-glycerol 3-phosphate O-acyltransferase (n-C14:1), EC 2.3.1.51
   1-tetradec-7-enoyl-sn-glycerol 3-phosphate + Cis-tetradec-7-enoyl-[acyl-carrier protein] (n-C14:1) → Acyl carrier protein + 1,2-ditetradec-7-enoyl-sn-glycerol 3-phosphate  (cytosol)

26. CDP-diacylglycerol synthetase (n-C14:1), EC 2.7.7.41
   CTP + H+ + 1,2-ditetradec-7-enoyl-sn-glycerol 3-phosphate → CDP-1,2-ditetradec-7-enoylglycerol + Diphosphate  (cytosol)
   Genes: WP_082646059.1

27. Phosphatidylglycerol synthase (n-C14:1)
   CDP-1,2-ditetradec-7-enoylglycerol + Glycerol 3-phosphate → CMP + H+ + Phosphatidylglycerophosphate (ditetradec-7-enoyl, n-C14:1)  (cytosol)
   Genes: WP_028346428.1 or WP_057849978.1

28. Acylphosphatase (C14:1)
   H2O + Tetradecanoyl-phosphate (n-C14:1) → 2 H+ + Phosphate + Tetradecenoate (n-C14:1)  (cytosol)
   Genes: WP_057854619.1

29. 2-acyl-glycerophospho-ethanolamine acyltransferase (n-C14:1)
   2-Acyl-sn-glycero-3-phosphoethanolamine (n-C14:1) + ATP + Tetradecenoate (n-C14:1) → AMP + Phosphatidylethanolamine (ditetradec-7-enoyl, n-C14:1) + Diphosphate  (cytosol)
   Genes: WP_057849379.1

30. 2-acyl-glycerophospho-glycerol acyltransferase (n-C14:1)
   2-Acyl-sn-glycero-3-phosphoglycerol (n-C14:1) + ATP + Tetradecenoate (n-C14:1) → AMP + Phosphatidylglycerol (ditetradec-7-enoyl, n-C14:1) + Diphosphate  (cytosol)
   Genes: WP_057849379.1

31. Acyl-(acyl carrier protein):phosphate acyltransferase (C16:0)
   H+ + Palmitoyl-ACP (n-C16:0ACP) + Phosphate → Acyl carrier protein + Hexadecanoyl-phosphate (n-C16:0)  (cytosol)
   Genes: WP_057849411.1 or (WP_008969609.1 and WP_057849411.1)

32. Acyl-phosphate:glycerol-3-phosphate acyltransferase (C16:0)
   Glycerol 3-phosphate + Hexadecanoyl-phosphate (n-C16:0) → 1-hexadecanoyl-sn-glycerol 3-phosphate + H+ + Phosphate  (cytosol)
   Genes: WP_057848535.1

33. 1-hexadecanoyl-sn-glycerol 3-phosphate O-acyltransferase (n-C16:0), EC 2.3.1.51
   1-hexadecanoyl-sn-glycerol 3-phosphate + Palmitoyl-ACP (n-C16:0ACP) → Acyl carrier protein + 1,2-dihexadecanoyl-sn-glycerol 3-phosphate  (cytosol)
   Genes: WP_082646175.1

34. CDP-diacylglycerol synthetase (n-C16:0), EC 2.7.7.41
   CTP + H+ + 1,2-dihexadecanoyl-sn-glycerol 3-phosphate → CDP-1,2-dihexadecanoylglycerol + Diphosphate  (cytosol)
   Genes: WP_082646059.1

35. Phosphatidylglycerol synthase (n-C16:0), EC 2.7.8.5
   CDP-1,2-dihexadecanoylglycerol + Glycerol 3-phosphate → CMP + H+ + Phosphatidylglycerophosphate (dihexadecanoyl, n-C16:0)  (cytosol)
   Genes: WP_028346428.1 or WP_057849978.1

36. Phosphatidylserine syntase (n-C16:0), EC 2.7.8.8
   CDP-1,2-dihexadecanoylglycerol + L-Serine → CMP + H+ + Phosphatidylserine (dihexadecanoyl, n-C16:0)  (cytosol)
   Genes: WP_057849955.1

37. Phosphatidylserine decarboxylase (n-C16:0), EC 4.1.1.65
   H+ + Phosphatidylserine (dihexadecanoyl, n-C16:0) → CO2 + Phosphatidylethanolamine (dihexadecanoyl, n-C16:0)  (cytosol)
   Genes: WP_057849938.1 or WP_057850007.1

38. Phosphatidate phosphatase (n-C16:0), EC 3.1.3.4
   H2O + 1,2-dihexadecanoyl-sn-glycerol 3-phosphate → 1,2-Diacyl-sn-glycerol (dihexadecanoyl, n-C16:0) + Phosphate  (cytosol)

39. Diacylglycerol kinase (n-C16:0), EC 2.7.1.107
   1,2-Diacyl-sn-glycerol (dihexadecanoyl, n-C16:0) + ATP → ADP + H+ + 1,2-dihexadecanoyl-sn-glycerol 3-phosphate  (cytosol)
   Genes: WP_057850296.1

40. Acylphosphatase (C16:0)
   H2O + Hexadecanoyl-phosphate (n-C16:0) → 2 H+ + Hexadecanoate (n-C16:0) + Phosphate  (cytosol)
   Genes: WP_057854619.1

41. 2-acyl-glycerophospho-glycerol acyltransferase (n-C16:0)
   2-Acyl-sn-glycero-3-phosphoglycerol (n-C16:0) + ATP + Hexadecanoate (n-C16:0) → AMP + Phosphatidylglycerol (dihexadecanoyl, n-C16:0) + Diphosphate  (cytosol)
   Genes: WP_057849379.1

42. Acyl-(acyl carrier protein):phosphate acyltransferase (C16:1)
   H+ + Cis-hexadec-9-enoyl-[acyl-carrier protein] (n-C16:1) + Phosphate → Acyl carrier protein + Hexadecanoyl-phosphate (n-C16:1)  (cytosol)
   Genes: WP_057849411.1 or (WP_008969609.1 and WP_057849411.1)

43. Acyl-phosphate:glycerol-3-phosphate acyltransferase (C16:1)
   Glycerol 3-phosphate + Hexadecanoyl-phosphate (n-C16:1) → 1-hexadec-9-enoyl-sn-glycerol 3-phosphate + H+ + Phosphate  (cytosol)
   Genes: WP_057848535.1

44. 1-hexadec-7-enoyl-sn-glycerol 3-phosphate O-acyltransferase (n-C16:1), EC 2.3.1.51
   1-hexadec-9-enoyl-sn-glycerol 3-phosphate + Cis-hexadec-9-enoyl-[acyl-carrier protein] (n-C16:1) → Acyl carrier protein + 1,2-dihexadec-9-enoyl-sn-glycerol 3-phosphate  (cytosol)

45. CDP-diacylglycerol synthetase (n-C16:1), EC 2.7.7.41
   CTP + H+ + 1,2-dihexadec-9-enoyl-sn-glycerol 3-phosphate → CDP-1,2-dihexadec-9-enoylglycerol + Diphosphate  (cytosol)
   Genes: WP_082646059.1

46. Phosphatidylglycerol synthase (n-C16:1), EC 2.7.8.5
   CDP-1,2-dihexadec-9-enoylglycerol + Glycerol 3-phosphate → CMP + H+ + Phosphatidylglycerophosphate (dihexadec-9-enoyl, n-C16:1)  (cytosol)
   Genes: WP_028346428.1 or WP_057849978.1

47. Acylphosphatase (C16:1)
   H2O + Hexadecanoyl-phosphate (n-C16:1) → 2 H+ + Hexadecenoate (n-C16:1) + Phosphate  (cytosol)
   Genes: WP_057854619.1

48. 2-acyl-glycerophospho-ethanolamine acyltransferase (n-C16:1)
   2-Acyl-sn-glycero-3-phosphoethanolamine (n-C16:1) + ATP + Hexadecenoate (n-C16:1) → AMP + Phosphatidylethanolamine (dihexadec-9enoyl, n-C16:1) + Diphosphate  (cytosol)
   Genes: WP_057849379.1

49. 2-acyl-glycerophospho-glycerol acyltransferase (n-C16:1)
   2-Acyl-sn-glycero-3-phosphoglycerol (n-C16:1) + ATP + Hexadecenoate (n-C16:1) → AMP + Phosphatidylglycerol (dihexadec-9-enoyl, n-C16:1) + Diphosphate  (cytosol)
   Genes: WP_057849379.1

50. Acyl-(acyl carrier protein):phosphate acyltransferase (C18:0)
   H+ + Octadecanoyl-ACP (n-C18:0ACP) + Phosphate → Acyl carrier protein + Octadecanoyl-phosphate (n-C18:0)  (cytosol)
   Genes: WP_057849411.1 or (WP_008969609.1 and WP_057849411.1)

51. Acyl-phosphate:glycerol-3-phosphate acyltransferase (C18:0)
   Glycerol 3-phosphate + Octadecanoyl-phosphate (n-C18:0) → 1-octadecanoyl-sn-glycerol 3-phosphate + H+ + Phosphate  (cytosol)
   Genes: WP_057848535.1

52. 1-octadecanoyl-sn-glycerol 3-phosphate O-acyltransferase (n-C18:0), EC 2.3.1.51
   1-octadecanoyl-sn-glycerol 3-phosphate + Octadecanoyl-ACP (n-C18:0ACP) → Acyl carrier protein + 1,2-dioctadecanoyl-sn-glycerol 3-phosphate  (cytosol)

53. CDP-diacylglycerol synthetase (n-C18:0), EC 2.7.7.41
   CTP + H+ + 1,2-dioctadecanoyl-sn-glycerol 3-phosphate → CDP-1,2-dioctadecanoylglycerol + Diphosphate  (cytosol)
   Genes: WP_082646059.1

54. Phosphatidylglycerol synthase (n-C18:0), EC 2.7.8.5
   CDP-1,2-dioctadecanoylglycerol + Glycerol 3-phosphate → CMP + H+ + Phosphatidylglycerophosphate (dioctadecanoyl, n-C18:0)  (cytosol)
   Genes: WP_028346428.1 or WP_057849978.1

55. Phosphatidylserine syntase (n-C18:0), EC 2.7.8.8
   CDP-1,2-dioctadecanoylglycerol + L-Serine → CMP + H+ + Phosphatidylserine (dioctadecanoyl, n-C18:0)  (cytosol)
   Genes: WP_057849955.1

56. Phosphatidylserine decarboxylase (n-C18:0), EC 4.1.1.65
   H+ + Phosphatidylserine (dioctadecanoyl, n-C18:0) → CO2 + Phosphatidylethanolamine (dioctadecanoyl, n-C18:0)  (cytosol)
   Genes: WP_057849938.1 or WP_057850007.1

57. Phosphatidate phosphatase (n-C18:0)
   H2O + 1,2-dioctadecanoyl-sn-glycerol 3-phosphate → 1,2-Diacyl-sn-glycerol (dioctadecanoyl, n-C18:0) + Phosphate  (cytosol)

58. Diacylglycerol kinase (n-C18:0)
   1,2-Diacyl-sn-glycerol (dioctadecanoyl, n-C18:0) + ATP → ADP + H+ + 1,2-dioctadecanoyl-sn-glycerol 3-phosphate  (cytosol)
   Genes: WP_057850296.1

59. Acylphosphatase (C18:0)
   H2O + Octadecanoyl-phosphate (n-C18:0) → 2 H+ + Octadecanoate (n-C18:0) + Phosphate  (cytosol)
   Genes: WP_057854619.1

60. 2-acyl-glycerophospho-ethanolamine acyltransferase (n-C18:0), EC 2.3.1.40
   2-Acyl-sn-glycero-3-phosphoethanolamine (n-C18:0) + ATP + Octadecanoate (n-C18:0) → AMP + Phosphatidylethanolamine (dioctadecanoyl, n-C18:0) + Diphosphate  (cytosol)
   Genes: WP_057849379.1

61. 2-acyl-glycerophospho-glycerol acyltransferase (n-C18:0)
   2-Acyl-sn-glycero-3-phosphoglycerol (n-C18:0) + ATP + Octadecanoate (n-C18:0) → AMP + Phosphatidylglycerol (dioctadecanoyl, n-C18:0) + Diphosphate  (cytosol)
   Genes: WP_057849379.1

62. Acyl-(acyl carrier protein):phosphate acyltransferase (C18:1)
   H+ + Cis-octadec-11-enoyl-[acyl-carrier protein] (n-C18:1) + Phosphate → Acyl carrier protein + Octadecanoyl-phosphate (n-C18:1)  (cytosol)
   Genes: WP_057849411.1 or (WP_008969609.1 and WP_057849411.1)

63. Acyl-phosphate:glycerol-3-phosphate acyltransferase (C18:1)
   Glycerol 3-phosphate + Octadecanoyl-phosphate (n-C18:1) → 1-octadec-11-enoyl-sn-glycerol 3-phosphate + H+ + Phosphate  (cytosol)
   Genes: WP_057848535.1

64. 1-octadec-7-enoyl-sn-glycerol 3-phosphate O-acyltransferase (n-C18:1), EC 2.3.1.51
   1-octadec-11-enoyl-sn-glycerol 3-phosphate + Cis-octadec-11-enoyl-[acyl-carrier protein] (n-C18:1) → Acyl carrier protein + 1,2-dioctadec-11-enoyl-sn-glycerol 3-phosphate  (cytosol)

65. CDP-diacylglycerol synthetase (n-C18:1), EC 2.7.7.41
   CTP + H+ + 1,2-dioctadec-11-enoyl-sn-glycerol 3-phosphate → CDP-1,2-dioctadec-11-enoylglycerol + Diphosphate  (cytosol)
   Genes: WP_082646059.1

66. Phosphatidylglycerol synthase (n-C18:1), EC 2.7.8.5
   CDP-1,2-dioctadec-11-enoylglycerol + Glycerol 3-phosphate → CMP + H+ + Phosphatidylglycerophosphate (dioctadec-11-enoyl, n-C18:1)  (cytosol)
   Genes: WP_028346428.1 or WP_057849978.1

67. Phosphatidylserine syntase (n-C18:1), EC 2.7.8.8
   CDP-1,2-dioctadec-11-enoylglycerol + L-Serine → CMP + H+ + Phosphatidylserine (dioctadec-11-enoyl, n-C18:1)  (cytosol)

68. Phosphatidylserine decarboxylase (n-C18:1), EC 4.1.1.65
   H+ + Phosphatidylserine (dioctadec-11-enoyl, n-C18:1) → CO2 + Phosphatidylethanolamine (dioctadec-11-enoyl, n-C18:1)  (cytosol)
   Genes: WP_057850007.1

69. Phosphatidate phosphatase (n-C18:1)
   H2O + 1,2-dioctadec-11-enoyl-sn-glycerol 3-phosphate → 1,2-Diacyl-sn-glycerol (dioctadec-11-enoyl, n-C18:1) + Phosphate  (cytosol)

70. Diacylglycerol kinase (n-C18:1)
   1,2-Diacyl-sn-glycerol (dioctadec-11-enoyl, n-C18:1) + ATP → ADP + H+ + 1,2-dioctadec-11-enoyl-sn-glycerol 3-phosphate  (cytosol)
   Genes: WP_057850296.1

71. Acylphosphatase (C18:1)
   H2O + Octadecanoyl-phosphate (n-C18:1) → 2 H+ + Octadecenoate (n-C18:1) + Phosphate  (cytosol)
   Genes: WP_057854619.1

72. 2-acyl-glycerophospho-glycerol acyltransferase (n-C18:1)
   2-Acyl-sn-glycero-3-phosphoglycerol (n-C18:1) + ATP + Octadecenoate (n-C18:1) → AMP + Phosphatidylglycerol (dioctadec-11-enoyl, n-C18:1) + Diphosphate  (cytosol)
   Genes: WP_057849379.1

73. Diacylglycerol kinase (n-C14:1)
   1,2-Diacyl-sn-glycerol (ditetradec-7-enoyl, n-C14:1) + ATP → ADP + H+ + 1,2-ditetradec-7-enoyl-sn-glycerol 3-phosphate  (cytosol)
   Genes: WP_057850296.1

74. Diacylglycerol kinase (n-C16:1)
   1,2-Diacyl-sn-glycerol (dihexadec-9-enoyl, n-C16:1) + ATP → ADP + H+ + 1,2-dihexadec-9-enoyl-sn-glycerol 3-phosphate  (cytosol)
   Genes: WP_057850296.1

75. Glycerophosphodiester phosphodiesterase (Glycerophosphocholine), EC 3.1.4.46
   Sn-Glycero-3-phosphocholine + H2O → Choline + Glycerol 3-phosphate + H+  (cytosol)
   Genes: WP_057850666.1

76. Glycerol-3-phosphate dehydrogenase (NAD), EC 1.1.1.94
   Glycerol 3-phosphate + Nicotinamide adenine dinucleotide ⇌ Dihydroxyacetone phosphate + H+ + Nicotinamide adenine dinucleotide - reduced  (cytosol)
   Genes: WP_057851275.1 or WP_057851908.1

77. Lysophospholipase L2 (2-acylglycerophosphoethanolamine, n-C18:0), EC 3.1.1.5
   2-Acyl-sn-glycero-3-phosphoethanolamine (n-C18:0) + H2O → Sn-Glycero-3-phosphoethanolamine + H+ + Octadecanoate (n-C18:0)  (cytosol)
   Genes: WP_057852013.1

78. Glycerophosphodiester phosphodiesterase (Glycerophosphoethanolamine), EC 3.1.4.46
   Sn-Glycero-3-phosphoethanolamine + H2O → Ethanolamine + Glycerol 3-phosphate + H+  (cytosol)
   Genes: WP_057850666.1 or WP_057855033.1

79. Lysophospholipase L2 (2-acylglycerophosphoglycerol, n-C14:1)
   2-Acyl-sn-glycero-3-phosphoglycerol (n-C14:1) + H2O → Glycerophosphoglycerol + H+ + Tetradecenoate (n-C14:1)  (cytosol)
   Genes: WP_057852013.1

80. Glycerophosphodiester phosphodiesterase (Glycerophosphoglycerol), EC 3.1.4.46
   Glycerophosphoglycerol + H2O → Glycerol + Glycerol 3-phosphate + H+  (cytosol)
   Genes: WP_057850666.1

81. Lysophospholipase L2 (2-acylglycerophosphoglycerol, n-C18:1)
   2-Acyl-sn-glycero-3-phosphoglycerol (n-C18:1) + H2O → Glycerophosphoglycerol + H+ + Octadecenoate (n-C18:1)  (cytosol)
   Genes: WP_057852013.1

82. Phosphatidate phosphatase (periplasmic, n-C14:1)
   H2O + 1,2-ditetradec-7-enoyl-sn-glycerol 3-phosphate → 1,2-Diacyl-sn-glycerol (ditetradec-7-enoyl, n-C14:1) + Phosphate  (periplasm)

83. Phosphatidate phosphatase (periplasmic, n-C16:1)
   H2O + 1,2-dihexadec-9-enoyl-sn-glycerol 3-phosphate → 1,2-Diacyl-sn-glycerol (dihexadec-9-enoyl, n-C16:1) + Phosphate  (periplasm)

84. Phosphatidylglycerol phosphate phosphatase (periplasm, n-C14:0), EC 3.1.3.27
   H2O + Phosphatidylglycerophosphate (didodecanoyl, n-C12:0) → Phosphatidylglycerol (didodecanoyl, n-C12:0) + Phosphate  (periplasm)

85. Phospholipase A1 (phosphatidylglycerol, n-C12:0) (periplasm)
   H2O + Phosphatidylglycerol (didodecanoyl, n-C12:0) → 2-Acyl-sn-glycero-3-phosphoglycerol (n-C12:0) + Dodecanoate (n-C12:0) + H+  (periplasm)

86. Phospholipase A2 (phosphatidylglycerol, n-C12:0) (periplasm)
   H2O + Phosphatidylglycerol (didodecanoyl, n-C12:0) → 1-Acyl-sn-glycero-3-phosphoglycerol (n-C12:0) + Dodecanoate (n-C12:0) + H+  (periplasm)

87. Lysophospholipase L1 (2-acylglycerophosphoglycerol, n-C12:0) (periplasm)
   1-Acyl-sn-glycero-3-phosphoglycerol (n-C12:0) + H2O → Dodecanoate (n-C12:0) + Glycerophosphoglycerol + H+  (periplasm)
   Genes: WP_082646438.1

88. Phosphatidylglycerol phosphate phosphatase (periplasm, n-C14:0)
   H2O + Phosphatidylglycerophosphate (ditetradecanoyl, n-C14:0) → Phosphatidylglycerol (ditetradecanoyl, n-C14:0) + Phosphate  (periplasm)

89. Phospholipase A1 (phosphatidylglycerol, n-C14:0) (periplasm)
   H2O + Phosphatidylglycerol (ditetradecanoyl, n-C14:0) → 2-Acyl-sn-glycero-3-phosphoglycerol (n-C14:0) + H+ + Tetradecanoate (n-C14:0)  (periplasm)

90. Phospholipase A2 (phosphatidylglycerol, n-C14:0) (periplasm)
   H2O + Phosphatidylglycerol (ditetradecanoyl, n-C14:0) → 1-Acyl-sn-glycero-3-phosphoglycerol (n-C14:0) + H+ + Tetradecanoate (n-C14:0)  (periplasm)

91. Lysophospholipase L1 (2-acylglycerophosphoglycerol, n-C14:0) (periplasm)
   1-Acyl-sn-glycero-3-phosphoglycerol (n-C14:0) + H2O → Glycerophosphoglycerol + H+ + Tetradecanoate (n-C14:0)  (periplasm)
   Genes: WP_082646438.1

92. Phosphatidylglycerol phosphate phosphatase (periplasm, n-C14:1)
   H2O + Phosphatidylglycerophosphate (ditetradec-7-enoyl, n-C14:1) → Phosphatidylglycerol (ditetradec-7-enoyl, n-C14:1) + Phosphate  (periplasm)

93. Phospholipase A1 (phosphatidylglycerol, n-C14:1) (periplasm)
   H2O + Phosphatidylglycerol (ditetradec-7-enoyl, n-C14:1) → 2-Acyl-sn-glycero-3-phosphoglycerol (n-C14:1) + H+ + Tetradecenoate (n-C14:1)  (periplasm)

94. Phosphatidylglycerol phosphate phosphatase (periplasm, n-C16:0), EC 3.1.3.27
   H2O + Phosphatidylglycerophosphate (dihexadecanoyl, n-C16:0) → Phosphatidylglycerol (dihexadecanoyl, n-C16:0) + Phosphate  (periplasm)

95. Phospholipase A1 (phosphatidylglycerol, n-C16:0) (periplasm)
   H2O + Phosphatidylglycerol (dihexadecanoyl, n-C16:0) → 2-Acyl-sn-glycero-3-phosphoglycerol (n-C16:0) + H+ + Hexadecanoate (n-C16:0)  (periplasm)

96. Phospholipase A2 (phosphatidylglycerol, n-C16:0) (periplasm)
   H2O + Phosphatidylglycerol (dihexadecanoyl, n-C16:0) → 1-Acyl-sn-glycero-3-phosphoglycerol (n-C16:0) + H+ + Hexadecanoate (n-C16:0)  (periplasm)

97. Lysophospholipase L1 (2-acylglycerophosphoglycerol, n-C16:0) (periplasm)
   1-Acyl-sn-glycero-3-phosphoglycerol (n-C16:0) + H2O → Glycerophosphoglycerol + H+ + Hexadecanoate (n-C16:0)  (periplasm)
   Genes: WP_082646438.1

98. Phosphatidylglycerol phosphate phosphatase (periplasm, n-C16:1), EC 3.1.3.27
   H2O + Phosphatidylglycerophosphate (dihexadec-9-enoyl, n-C16:1) → Phosphatidylglycerol (dihexadec-9-enoyl, n-C16:1) + Phosphate  (periplasm)

99. Phospholipase A1 (phosphatidylglycerol, n-C16:1) (periplasm)
   H2O + Phosphatidylglycerol (dihexadec-9-enoyl, n-C16:1) → 2-Acyl-sn-glycero-3-phosphoglycerol (n-C16:1) + H+ + Hexadecenoate (n-C16:1)  (periplasm)

100. Phospholipase A2 (phosphatidylglycerol, n-C16:1) (periplasm)
   H2O + Phosphatidylglycerol (dihexadec-9-enoyl, n-C16:1) → 1-Acyl-sn-glycero-3-phosphoglycerol (n-C16:1) + H+ + Hexadecenoate (n-C16:1)  (periplasm)

101. Lysophospholipase L1 (2-acylglycerophosphoglycerol, n-C16:1) (periplasm)
   1-Acyl-sn-glycero-3-phosphoglycerol (n-C16:1) + H2O → Glycerophosphoglycerol + H+ + Hexadecenoate (n-C16:1)  (periplasm)
   Genes: WP_082646438.1

102. Phosphatidylglycerol phosphate phosphatase (periplasm, n-C18:0), EC 3.1.3.27
   H2O + Phosphatidylglycerophosphate (dioctadecanoyl, n-C18:0) → Phosphatidylglycerol (dioctadecanoyl, n-C18:0) + Phosphate  (periplasm)

103. Phospholipase A1 (phosphatidylglycerol, n-C18:0) (periplasm)
   H2O + Phosphatidylglycerol (dioctadecanoyl, n-C18:0) → 2-Acyl-sn-glycero-3-phosphoglycerol (n-C18:0) + H+ + Octadecanoate (n-C18:0)  (periplasm)

104. Phospholipase A2 (phosphatidylglycerol, n-C18:0) (periplasm)
   H2O + Phosphatidylglycerol (dioctadecanoyl, n-C18:0) → 1-Acyl-sn-glycero-3-phosphoglycerol (n-C18:0) + H+ + Octadecanoate (n-C18:0)  (periplasm)

105. Lysophospholipase L1 (2-acylglycerophosphoglycerol, n-C18:0) (periplasm)
   1-Acyl-sn-glycero-3-phosphoglycerol (n-C18:0) + H2O → Glycerophosphoglycerol + H+ + Octadecanoate (n-C18:0)  (periplasm)
   Genes: WP_082646438.1

106. Phosphatidylglycerol phosphate phosphatase (periplasm, n-C18:1), EC 3.1.3.27
   H2O + Phosphatidylglycerophosphate (dioctadec-11-enoyl, n-C18:1) → Phosphatidylglycerol (dioctadec-11-enoyl, n-C18:1) + Phosphate  (periplasm)

107. Phospholipase A1 (phosphatidylglycerol, n-C18:1) (periplasm)
   H2O + Phosphatidylglycerol (dioctadec-11-enoyl, n-C18:1) → 2-Acyl-sn-glycero-3-phosphoglycerol (n-C18:1) + H+ + Octadecenoate (n-C18:1)  (periplasm)

108. Phospholipase A1 (phosphatidylethanolamine, n-C14:1) (periplasm)
   H2O + Phosphatidylethanolamine (ditetradec-7-enoyl, n-C14:1) → 2-Acyl-sn-glycero-3-phosphoethanolamine (n-C14:1) + H+ + Tetradecenoate (n-C14:1)  (periplasm)

109. Phospholipase A1 (phosphatidylethanolamine, n-C16:1) (periplasm)
   H2O + Phosphatidylethanolamine (dihexadec-9enoyl, n-C16:1) → 2-Acyl-sn-glycero-3-phosphoethanolamine (n-C16:1) + H+ + Hexadecenoate (n-C16:1)  (periplasm)

110. Phospholipase A2 (phosphatidate, n-C12:0) (periplasm), EC 3.1.1.4
   H2O + 1,2-didodecanoyl-sn-glycerol 3-phosphate → 1-dodecanoyl-sn-glycerol 3-phosphate + Dodecanoate (n-C12:0) + H+  (periplasm)

111. Lysophospholipase L1 (2-acylglycerophosphotidate, n-C12:0) (periplasm), EC 3.1.1.5
   1-dodecanoyl-sn-glycerol 3-phosphate + H2O → Dodecanoate (n-C12:0) + Glycerol 3-phosphate + H+  (periplasm)
   Genes: WP_082646438.1

112. Phospholipase A2 (phosphatidate, n-C14:0) (periplasm), EC 3.1.1.4
   H2O + 1,2-ditetradecanoyl-sn-glycerol 3-phosphate → 1-tetradecanoyl-sn-glycerol 3-phosphate + H+ + Tetradecanoate (n-C14:0)  (periplasm)

113. Lysophospholipase L1 (2-acylglycerophosphotidate, n-C14:0) (periplasm), EC 3.1.1.5
   1-tetradecanoyl-sn-glycerol 3-phosphate + H2O → Glycerol 3-phosphate + H+ + Tetradecanoate (n-C14:0)  (periplasm)
   Genes: WP_082646438.1

114. Phospholipase A2 (phosphatidate, n-C16:0) (periplasm), EC 3.1.1.4
   H2O + 1,2-dihexadecanoyl-sn-glycerol 3-phosphate → 1-hexadecanoyl-sn-glycerol 3-phosphate + H+ + Hexadecanoate (n-C16:0)  (periplasm)

115. Lysophospholipase L1 (2-acylglycerophosphotidate, n-C16:0) (periplasm), EC 3.1.1.5
   1-hexadecanoyl-sn-glycerol 3-phosphate + H2O → Glycerol 3-phosphate + H+ + Hexadecanoate (n-C16:0)  (periplasm)
   Genes: WP_082646438.1

116. Phospholipase A2 (phosphatidate, n-C18:0) (periplasm), EC 3.1.1.4
   H2O + 1,2-dioctadecanoyl-sn-glycerol 3-phosphate → 1-octadecanoyl-sn-glycerol 3-phosphate + H+ + Octadecanoate (n-C18:0)  (periplasm)

117. Lysophospholipase L1 (2-acylglycerophosphotidate, n-C18:0) (periplasm), EC 3.1.1.5
   1-octadecanoyl-sn-glycerol 3-phosphate + H2O → Glycerol 3-phosphate + H+ + Octadecanoate (n-C18:0)  (periplasm)
   Genes: WP_082646438.1

118. Phospholipase A2 (phosphatidate, n-C18:1) (periplasm)
   H2O + 1,2-dioctadec-11-enoyl-sn-glycerol 3-phosphate → 1-octadec-11-enoyl-sn-glycerol 3-phosphate + H+ + Octadecenoate (n-C18:1)  (periplasm)

119. Lysophospholipase L1 (2-acylglycerophosphotidate, n-C18:1) (periplasm)
   1-octadec-11-enoyl-sn-glycerol 3-phosphate + H2O → Glycerol 3-phosphate + H+ + Octadecenoate (n-C18:1)  (periplasm)
   Genes: WP_082646438.1

120. Phospholipase A2 (phosphatidylethanolamine, n-C12:0) (periplasm)
   H2O + Phosphatidylethanolamine (didodecanoyl, n-C12:0) → 1-Acyl-sn-glycero-3-phosphoethanolamine (n-C12:0) + Dodecanoate (n-C12:0) + H+  (periplasm)

121. Lysophospholipase L1 (2-acylglycerophosphoethanolamine, n-C12:0) (periplasm)
   1-Acyl-sn-glycero-3-phosphoethanolamine (n-C12:0) + H2O → Dodecanoate (n-C12:0) + Sn-Glycero-3-phosphoethanolamine + H+  (periplasm)
   Genes: WP_082646438.1

122. Phospholipase A2 (phosphatidylethanolamine, n-C14:0) (periplasm)
   H2O + Phosphatidylethanolamine (ditetradecanoyl, n-C14:0) → 1-Acyl-sn-glycero-3-phosphoethanolamine (n-C14:0) + H+ + Tetradecanoate (n-C14:0)  (periplasm)

123. Lysophospholipase L1 (2-acylglycerophosphoethanolamine, n-C14:0) (periplasm)
   1-Acyl-sn-glycero-3-phosphoethanolamine (n-C14:0) + H2O → Sn-Glycero-3-phosphoethanolamine + H+ + Tetradecanoate (n-C14:0)  (periplasm)
   Genes: WP_082646438.1

124. Phospholipase A2 (phosphatidylethanolamine, n-C16:0) (periplasm)
   H2O + Phosphatidylethanolamine (dihexadecanoyl, n-C16:0) → 1-Acyl-sn-glycero-3-phosphoethanolamine (n-C16:0) + H+ + Hexadecanoate (n-C16:0)  (periplasm)

125. Lysophospholipase L1 (2-acylglycerophosphoethanolamine, n-C16:0) (periplasm)
   1-Acyl-sn-glycero-3-phosphoethanolamine (n-C16:0) + H2O → Sn-Glycero-3-phosphoethanolamine + H+ + Hexadecanoate (n-C16:0)  (periplasm)
   Genes: WP_082646438.1

126. Phospholipase A2 (phosphatidylethanolamine, n-C18:0) (periplasm)
   H2O + Phosphatidylethanolamine (dioctadecanoyl, n-C18:0) → 1-Acyl-sn-glycero-3-phosphoethanolamine (n-C18:0) + H+ + Octadecanoate (n-C18:0)  (periplasm)

127. Lysophospholipase L1 (2-acylglycerophosphoethanolamine, n-C18:0) (periplasm)
   1-Acyl-sn-glycero-3-phosphoethanolamine (n-C18:0) + H2O → Sn-Glycero-3-phosphoethanolamine + H+ + Octadecanoate (n-C18:0)  (periplasm)
   Genes: WP_082646438.1

128. Phospholipase A2 (phosphatidylethanolamine, n-C18:1) (periplasm)
   H2O + Phosphatidylethanolamine (dioctadec-11-enoyl, n-C18:1) → 1-Acyl-sn-glycero-3-phosphoethanolamine (n-C18:1) + H+ + Octadecenoate (n-C18:1)  (periplasm)

129. Lysophospholipase L1 (2-acylglycerophosphoethanolamine, n-C18:1) (periplasm)
   1-Acyl-sn-glycero-3-phosphoethanolamine (n-C18:1) + H2O → Sn-Glycero-3-phosphoethanolamine + H+ + Octadecenoate (n-C18:1)  (periplasm)
   Genes: WP_082646438.1